Peptidoglycan biosynthesis in Phytohabitans suffuscus

Class: Cell wall biogenesis. Proteins placed by automatic annotation (unreviewed entries).

Member: D-alanine--D-alanine ligase (EC 6.3.2.4). Genes: ddlA_1 (Psuf_003160, A0A6F8YAF3), ddlA_2 (Psuf_032470, A0A6F8YIH0), ddlA_3 (Psuf_048530, A0A6F8YN43), ddl (Psuf_054820, A0A6F8YQ44)
  2 D-alanine + ATP = D-alanyl-D-alanine + ADP + phosphate + H(+) [RHEA:11224]
Member: UDP-N-acetylmuramate dehydrogenase (EC 1.3.1.98). Genes: murB (Psuf_027850, A0A6F8YH98)
  UDP-N-acetyl-alpha-D-muramate + NADP(+) = UDP-N-acetyl-3-O-(1-carboxyvinyl)-alpha-D-glucosamine + NADPH + H(+) [RHEA:12248]
Member: UDP-N-acetylglucosamine 1-carboxyvinyltransferase (EC 2.5.1.7). Genes: murA_1 (Psuf_013220, A0A6F8YDB2), murA_2 (Psuf_019540, A0A6F8YFB5)
  phosphoenolpyruvate + UDP-N-acetyl-alpha-D-glucosamine = UDP-N-acetyl-3-O-(1-carboxyvinyl)-alpha-D-glucosamine + phosphate [RHEA:18681]
Member: UDP-N-acetylmuramoyl-L-alanyl-D-glutamate--2,6-diaminopimelate ligase (EC 6.3.2.13). Genes: murE (Psuf_056790, A0A6F8YQN6)
  UDP-N-acetyl-alpha-D-muramoyl-L-alanyl-D-glutamate + meso-2,6-diaminopimelate + ATP = UDP-N-acetyl-alpha-D-muramoyl-L-alanyl-gamma-D-glutamyl-meso-2,6-diaminopimelate + ADP + phosphate + H(+) [RHEA:23676]
Member: UDP-N-acetylmuramoyl-tripeptide--D-alanyl-D-alanine ligase (EC 6.3.2.10). Genes: murF (Psuf_056800, A0A6F8YQE6)
  D-alanyl-D-alanine + UDP-N-acetyl-alpha-D-muramoyl-L-alanyl-gamma-D-glutamyl-meso-2,6-diaminopimelate + ATP = UDP-N-acetyl-alpha-D-muramoyl-L-alanyl-gamma-D-glutamyl-meso-2,6-diaminopimeloyl-D-alanyl-D-alanine + ADP + phosphate + H(+) [RHEA:28374]
Member: phospho-N-acetylmuramoyl-pentapeptide-transferase (EC 2.7.8.13). Genes: mraY (Psuf_056810, A0A6F8YR24)
  UDP-N-acetyl-alpha-D-muramoyl-L-alanyl-gamma-D-glutamyl-meso-2,6-diaminopimeloyl-D-alanyl-D-alanine + di-trans,octa-cis-undecaprenyl phosphate = di-trans,octa-cis-undecaprenyl diphospho-N-acetyl-alpha-D-muramoyl-L-alanyl-D-glutamyl-meso-2,6-diaminopimeloyl-D-alanyl-D-alanine + UMP [RHEA:28386]
Member: undecaprenyldiphospho-muramoylpentapeptide beta-N-acetylglucosaminyltransferase (EC 2.4.1.227). Genes: murG_1 (Psuf_003150, A0A6F8YA60), murG_2 (Psuf_056830, A0A6F8YQF6)
  di-trans,octa-cis-undecaprenyl diphospho-N-acetyl-alpha-D-muramoyl-L-alanyl-D-glutamyl-meso-2,6-diaminopimeloyl-D-alanyl-D-alanine + UDP-N-acetyl-alpha-D-glucosamine = di-trans,octa-cis-undecaprenyl diphospho-[N-acetyl-alpha-D-glucosaminyl-(1->4)]-N-acetyl-alpha-D-muramoyl-L-alanyl-D-glutamyl-meso-2,6-diaminopimeloyl-D-alanyl-D-alanine + UDP + H(+) [RHEA:31227]
Member: lipid II isoglutaminyl synthase (glutamine-hydrolyzing) (EC 6.3.5.13); glutaminase (EC 3.5.1.2). Genes: gatD (Psuf_056720, A0A6F8YQM5)
  beta-D-GlcNAc-(1->4)-Mur2Ac(oyl-L-Ala-gamma-D-Glu-L-Lys-D-Ala-D-Ala)-di-trans,octa-cis-undecaprenyl diphosphate + L-glutamine + ATP + H2O = beta-D-GlcNAc-(1->4)-Mur2Ac(oyl-L-Ala-D-isoglutaminyl-L-Lys-D-Ala-D-Ala)-di-trans,octa-cis-undecaprenyl diphosphate + L-glutamate + ADP + phosphate + H(+) [RHEA:57928]
  L-glutamine + H2O = L-glutamate + NH4(+) [RHEA:15889]
Member: lipid II isoglutaminyl synthase (glutamine-hydrolyzing) (EC 6.3.5.13). Genes: murT (Psuf_056730, A0A6F8YQE5)
  beta-D-GlcNAc-(1->4)-Mur2Ac(oyl-L-Ala-gamma-D-Glu-L-Lys-D-Ala-D-Ala)-di-trans,octa-cis-undecaprenyl diphosphate + L-glutamine + ATP + H2O = beta-D-GlcNAc-(1->4)-Mur2Ac(oyl-L-Ala-D-isoglutaminyl-L-Lys-D-Ala-D-Ala)-di-trans,octa-cis-undecaprenyl diphosphate + L-glutamate + ADP + phosphate + H(+) [RHEA:57928]
  beta-D-GlcNAc-(1->4)-Mur2Ac(oyl-L-Ala-gamma-D-O-P-Glu-L-Lys-D-Ala-D-Ala)-di-trans,octa-cis-undecaprenyl diphosphate + NH4(+) = beta-D-GlcNAc-(1->4)-Mur2Ac(oyl-L-Ala-D-isoglutaminyl-L-Lys-D-Ala-D-Ala)-di-trans,octa-cis-undecaprenyl diphosphate + phosphate + H(+) [RHEA:57932]
  beta-D-GlcNAc-(1->4)-Mur2Ac(oyl-L-Ala-gamma-D-Glu-L-Lys-D-Ala-D-Ala)-di-trans,octa-cis-undecaprenyl diphosphate + ATP = beta-D-GlcNAc-(1->4)-Mur2Ac(oyl-L-Ala-gamma-D-O-P-Glu-L-Lys-D-Ala-D-Ala)-di-trans,octa-cis-undecaprenyl diphosphate + ADP [RHEA:59488]
Member: UDP-N-acetyl-alpha-D-muramoyl-L-alanyl-L-glutamate epimerase (EC 5.1.1.23). Genes: murL (Psuf_006660, A0A6F8YBF1)
  UDP-N-acetyl-alpha-D-muramoyl-L-alanyl-L-glutamate + ATP + H2O = UDP-N-acetyl-alpha-D-muramoyl-L-alanyl-D-glutamate + AMP + diphosphate + H(+) [RHEA:58812]
Other members. Genes: Psuf_022170 (A0A6F8YFI6), Psuf_022180 (A0A6F8YFK4), Psuf_037780 (A0A6F8YK14), murC (Psuf_056840, A0A6F8YRA5), Psuf_090540 (A0A6F8Z0Y3)
